Arginine biosynthesis in Candidatus Walczuchella monophlebidarum

Genome GCF_000709555.1 (Bacteroidota); 7 of 12 orthologous groups present.

- ArgB, N-acetylglutamate kinase (COG0548; EC 2.7.2.8): FNIIJ_RS00580 (WP_199397423.1, 257 aa)
- ArgC, N-acetyl-gamma-glutamylphosphate reductase (COG0002; EC 1.2.1.38): FNIIJ_RS00560 (WP_038436115.1, 322 aa)
- CarA, Carbamoylphosphate synthase small subunit (COG0505; EC 6.3.5.5): FNIIJ_RS00565 (WP_038436116.1, 361 aa)
- CarB, Carbamoylphosphate synthase large subunit (COG0458; EC 6.3.5.5): FNIIJ_RS01805 (WP_233485143.1, 406 aa), FNIIJ_RS01815 (WP_233485144.1, 564 aa)
- ArgF, Ornithine carbamoyltransferase (COG0078; EC 2.1.3.3): FNIIJ_RS00575 (WP_316929438.1, 290 aa)
- ArgG, Argininosuccinate synthase (COG0137; EC 6.3.4.5): FNIIJ_RS00555 (WP_038436114.1, 591 aa)
- ArgH, Argininosuccinate lyase (COG0165; EC 4.3.2.1): FNIIJ_RS00760 (WP_038436328.1, 442 aa)
Not found in this genome: ArgA (COG1246), ArgJ (COG1364), ArgD (COG0160), ArgD (COG4992), ArgE (COG0624)
